Organism: Setaria viridis
Source: MapMan bin assignment (PLAZA 5.0)

Genes assigned to this bin (1):
- LOC117862261 (uncharacterized LOC117862261)

MapMan bin: Protein biosynthesis > ribosome biogenesis > large ribosomal subunit (LSU) > LSU processome > pre-60S ribosomal subunit nuclear export > export factor (Bud20)
Identifier: 17.1.2.2.2.3
Parent bin: Protein biosynthesis > ribosome biogenesis > large ribosomal subunit (LSU) > LSU processome > pre-60S ribosomal subunit nuclear export
